MapMan bin: Protein biosynthesis > translation initiation > Pre-Initiation Complex (PIC) module > eIF3 mRNA-to-PIC binding complex > component eIF3g
Species: Dioscorea dumetorum
Database: MapMan bin assignment (PLAZA 5.0)
Identifier: 17.4.1.3.7
Parent bin: Protein biosynthesis > translation initiation > Pre-Initiation Complex (PIC) module > eIF3 mRNA-to-PIC binding complex

Genes assigned to this bin (3):
- DDU550G0337
- DDU169G0014
- DDU171G0037
